Dimethylallyl diphosphate biosynthesis in Dorcoceras hygrometricum

Class: Isoprenoid biosynthesis. Proteins placed by automatic annotation (unreviewed entries).

Other members. Genes: F511_41049 (A0A2Z7B1A4)
